XMP biosynthesis via de novo pathway in Ketogulonicigenium vulgare WSH-001

Class: Purine metabolism. Proteins placed by automatic annotation (unreviewed entries).

Sub-pathway: XMP from IMP
Step 1 of 1: IMP dehydrogenase (EC 1.1.1.205). Genes: guaB (KVU_0794, F9Y501)
  IMP + NAD(+) + H2O = XMP + NADH + H(+) [RHEA:11708]
